Target: Ugcg
Organism: Rattus norvegicus (translated from human by orthology)
Evidence: text mining, prediction, high-throughput screens or automatic expansion of pathway diagrams; not curated as such by hand
Identifier: Q9R0E0
Protein name: Ceramide glucosyltransferase

Text-mined or predicted regulation:
Esr1 regulates transcription of Ugcg [HTRIdb, PAZAR, DoRothEA confidence D; PMID 18414489]
Fos (Protein c-Fos) induces transcription of Ugcg [ExTRI, GEREDB, PAZAR, DoRothEA confidence D; PMID 18784083]
Transcription factors without a cited paper, each regulates transcription of Ugcg: A0A8I5ZMQ8, E2f4, Egr1, Ets1, Foxa1, Gata2, Gata3, Mitf, Spi1, Tfap2c [PAZAR, DoRothEA confidence D]; Foxp1, Kmt2a, Nfatc1, Stat5b [ReMap, DoRothEA confidence D]; Irf1 [ARACNe-GTEx, ReMap, DoRothEA confidence C]